Organism: Microvirga flocculans. Proteins placed by automatic annotation (unreviewed entries).

Sub-pathway: pyridoxine 5'-phosphate from D-erythrose 4-phosphate
Step 4 of 5: 4-hydroxythreonine-4-phosphate dehydrogenase (EC 1.1.1.262). Genes: pdxA (GGR34_001157, A0A7W6IDK0)
  4-(phosphooxy)-L-threonine + NAD(+) = 3-amino-2-oxopropyl phosphate + CO2 + NADH [RHEA:32275]
Step 5 of 5: pyridoxine 5'-phosphate synthase (EC 2.6.99.2). Genes: pdxJ (GGR34_002581, A0A7W6N8P1)
  3-amino-2-oxopropyl phosphate + 1-deoxy-D-xylulose 5-phosphate = pyridoxine 5'-phosphate + phosphate + 2 H2O + H(+) [RHEA:15265]

Pathway: pyridoxine 5'-phosphate biosynthesis (cofactor biosynthesis) in Microvirga flocculans.
